# Terpenoid backbone biosynthesis - Australozyma saopauloensis
KEGG pathway asau00900
Organism: Australozyma saopauloensis (Eukaryotes > Fungi > Ascomycetes > Pichiomycetes)
Derived from the reference map by orthology, which does not show that the pathway is active here.
Class: Metabolism > Metabolism of terpenoids and polyketides

[C5 isoprenoid biosynthesis, mevalonate pathway (module M00095, complete in this genome)]
(1) Acetyl-CoA <=> Acetoacetyl-CoA. 2 Acetyl-CoA <=> CoA + Acetoacetyl-CoA (R00238, EC 2.3.1.9). Catalysed by acetyl-CoA C-acetyltransferase: ERG10 (88175457).
(2) Acetoacetyl-CoA + Acetyl-CoA => (S)-3-Hydroxy-3-methylglutaryl-CoA. (S)-3-Hydroxy-3-methylglutaryl-CoA + CoA <=> Acetyl-CoA + H2O + Acetoacetyl-CoA (R01978, EC 2.3.3.10). Catalysed by hydroxymethylglutaryl-CoA synthase: ERG13 (88175186).
(3) (S)-3-Hydroxy-3-methylglutaryl-CoA => (R)-Mevalonate. (R)-Mevalonate + CoA + 2 NADP+ <=> (S)-3-Hydroxy-3-methylglutaryl-CoA + 2 NADPH + 2 H+ (R02082, EC 1.1.1.34). Catalysed by hydroxymethylglutaryl-CoA reductase (NADPH): HMG1 (88175360).
(4) (R)-Mevalonate => (R)-5-Phosphomevalonate. ATP + (R)-Mevalonate <=> ADP + (R)-5-Phosphomevalonate (R02245, EC 2.7.1.36). Catalysed by mevalonate kinase: ERG12 (88173239).
(5) (R)-5-Phosphomevalonate => (R)-5-Diphosphomevalonate. ATP + (R)-5-Phosphomevalonate <=> ADP + (R)-5-Diphosphomevalonate (R03245, EC 2.7.4.2). Catalysed by phosphomevalonate kinase: ERG8 (88172400).
(6) (R)-5-Diphosphomevalonate => Isopentenyl diphosphate. ATP + (R)-5-Diphosphomevalonate <=> ADP + Orthophosphate + Isopentenyl diphosphate + CO2 (R01121, EC 4.1.1.33). Catalysed by diphosphomevalonate decarboxylase: MVD (88175840).
(7) Isopentenyl diphosphate <=> Dimethylallyl diphosphate (R01123, EC 5.3.3.2). Catalysed by isopentenyl-diphosphate Delta-isomerase: IDI1 (88176092).

[C10-C20 isoprenoid biosynthesis, non-plant eukaryotes (module M00367, complete in this genome)]
(1) Dimethylallyl diphosphate + Isopentenyl diphosphate => Geranyl diphosphate. Dimethylallyl diphosphate + Isopentenyl diphosphate <=> Diphosphate + Geranyl diphosphate (R01658, EC 2.5.1.1). Catalysed by farnesyl diphosphate synthase: ERG20 (88172045); geranylgeranyl diphosphate synthase, type III: BTS1 (88171167).
(2) Geranyl diphosphate + Isopentenyl diphosphate => trans,trans-Farnesyl diphosphate. Geranyl diphosphate + Isopentenyl diphosphate <=> Diphosphate + trans,trans-Farnesyl diphosphate (R02003, EC 2.5.1.10). Catalysed by farnesyl diphosphate synthase: ERG20; geranylgeranyl diphosphate synthase, type III: BTS1.
(3) trans,trans-Farnesyl diphosphate + Isopentenyl diphosphate => Geranylgeranyl diphosphate. trans,trans-Farnesyl diphosphate + Isopentenyl diphosphate <=> Diphosphate + Geranylgeranyl diphosphate (R02061, EC 2.5.1.29). Catalysed by geranylgeranyl diphosphate synthase, type III: BTS1.

[Further reactions]
* trans,trans-Farnesyl diphosphate => ditrans,polycis-Polyprenyl diphosphate. trans,trans-Farnesyl diphosphate + n Isopentenyl diphosphate <=> ditrans,polycis-Polyprenyl diphosphate + n Diphosphate (R05556, EC 2.5.1.87). Catalysed by ditrans,polycis-polyprenyl diphosphate synthase: RER2 (88172608); dehydrodolichyl diphosphate syntase complex subunit NUS1: PUMCH_001661 (88172726).
* trans,trans-Farnesyl diphosphate => S-Farnesyl protein. trans,trans-Farnesyl diphosphate + Protein-cysteine <=> S-Farnesyl protein + Diphosphate (R09844, EC 2.5.1.58). Catalysed by protein farnesyltransferase subunit beta: RAM1 (88172879); protein farnesyltransferase/geranylgeranyltransferase type-1 subunit alpha: RAM2 (88173233).
* S-Farnesyl protein => Protein C-terminal S-farnesyl-L-cysteine. S-Farnesyl protein + H2O <=> Protein C-terminal S-farnesyl-L-cysteine + Peptide (R09845, EC 3.4.24.84). Catalysed by STE24 endopeptidase: STE24 (88176006); intramembrane prenyl-peptidase: RCE1 (88175731).
* Protein C-terminal S-farnesyl-L-cysteine => Protein C-terminal S-farnesyl-L-cysteine methyl ester. S-Adenosyl-L-methionine + Protein C-terminal S-farnesyl-L-cysteine <=> S-Adenosyl-L-homocysteine + Protein C-terminal S-farnesyl-L-cysteine methyl ester (R04496, EC 2.1.1.100). Catalysed by protein-S-isoprenylcysteine O-methyltransferase: PUMCH_002703 (88173767), PUMCH_002704 (88173768).

[Modules complete in this genome]
* C10-C20 isoprenoid biosynthesis, non-plant eukaryotes (M00367)
* C5 isoprenoid biosynthesis, mevalonate pathway (M00095)
